Alpha-ribazole biosynthesis in Maritimibacter alkaliphilus HTCC2654

Class: Nucleoside biosynthesis. Proteins placed by automatic annotation (unreviewed entries).

Sub-pathway: alpha-ribazole from 5,6-dimethylbenzimidazole
Step 1 of 2: nicotinate-nucleotide--dimethylbenzimidazole phosphoribosyltransferase (EC 2.4.2.21). Genes: cobT (RB2654_05355, A3VL35)
  5,6-dimethylbenzimidazole + nicotinate beta-D-ribonucleotide = alpha-ribazole 5'-phosphate + nicotinate + H(+) [RHEA:11196]
